One subsystem of AGORA2 Collinsella tanakaei YIT 12063, a genome-scale metabolic model of Collinsella tanakaei YIT 12063, version 2.01: 62 reactions and 32 genes.

reaction | equation | compartment | EC | gene rule | PMID
deoxycytidine kinase | ATP + Deoxycytidine <=> ADP + dCMP + H+ | cytosol | 2.7.1.74 | - | -
Cytidylate Kinase (dCMP) | ATP + dCMP <=> ADP + dCDP | cytosol | 2.7.4.13, 2.7.4.14, 2.7.4.25 | g.27481.CDS.678 or g.27481.CDS.1640 | -
adenylate kinase (dCTP) | AMP + dCTP <=> ADP + dCDP | cytosol | - | 742742.3.1408_17.peg | -
Nucleoside-Diphosphate Kinase (ATP:dCDP) | ATP + dCDP <=> ADP + dCTP | cytosol | 2.7.4.6 | g.27481.CDS.1077 | -
dCTP deaminase | dCTP + H2O + H+ => dUTP + Ammonium | cytosol | 3.5.4.13 | g.27481.CDS.1499 | -
adenylate kinase (dUTP) | AMP + dUTP <=> ADP + dUDP | cytosol | - | 742742.3.1408_17.peg | -
Nucleoside-Diphosphate Kinase (ATP:dUDP) | ATP + dUDP <=> ADP + dUTP | cytosol | 2.7.4.6 | g.27481.CDS.1077 | -
ATP:dUMP Phosphotransferase | ATP + dUMP <=> ADP + dUDP | cytosol | 3.2.1.18 | g.27481.CDS.402 or g.27481.CDS.612 | -
Adenylate Kinase | AMP + ATP <=> 2 ADP | cytosol | 2.7.4.3 | 742742.3.1408_17.peg | -
Adentylate Kinase (GTP) | AMP + GTP <=> ADP + GDP | cytosol | 2.7.4.10, 2.7.4.4 | 742742.3.1408_17.peg | -
ADPribose Diphosphatase | ADPribose + H2O => AMP + 2 H+ + alpha-D-Ribose 5-phosphate | cytosol | 3.6.1.13 | g.27481.CDS.1681 | -
Adenylosuccinate Synthase | L-aspartate + GTP + IMP => N6-(1,2-Dicarboxyethyl)-AMP + GDP + 2 H+ + phosphate | cytosol | 6.3.4.4 | 742742.3.1814.peg | -
3, 5-Bisphosphate Nucleotidase | H2O + adenosine 3,5-bismonophosphate(4-) => AMP + phosphate | cytosol | 3.1.3.7, 3.1.3.97 | - | -
Cytidylate Kinase (CMP) | ATP + CMP <=> ADP + CDP | cytosol | 2.7.4.14, 2.7.4.25 | g.27481.CDS.1640 or g.27481.CDS.678 | -
adenylate kinase (CTP) | AMP + CTP <=> ADP + CDP | cytosol | - | 742742.3.1408_17.peg | -
Nucleoside-Diphosphate Kinase (ATP:CDP) | ATP + CDP <=> ADP + CTP | cytosol | 2.7.4.6 | g.27481.CDS.1077 | -
dCTP deaminase | CTP + H2O + H+ => Ammonium + UTP | cytosol | 3.5.4.13 | g.27481.CDS.1499 | -
CTP Synthase (NH3) | ATP + Ammonium + UTP => ADP + CTP + 2 H+ + phosphate | cytosol | 6.3.4.2 | g.27481.CDS.272 or g.27481.CDS.1517 | -
ribonucleoside-triphosphate reductase (CTP) | CTP + Reduced thioredoxin => dCTP + H2O + Oxidized thioredoxin | cytosol | 1.17.4.2 | g.27481.CDS.613 | -
Nucleoside-Diphosphate Kinase (ATP:UDP) | ATP + UDP <=> ADP + UTP | cytosol | 2.7.4.6 | 742742.3.1621_16.peg | -
ribonucleoside-triphosphate reductase (UTP) | Reduced thioredoxin + UTP => dUTP + H2O + Oxidized thioredoxin | cytosol | 1.17.4.2 | g.27481.CDS.613 | -
Uridine triphosphate:AMP phosphotransferase | AMP + UTP <=> ADP + UDP | cytosol | 2.7.4.10 | 742742.3.1408_17.peg | -
Ribonucleoside-Diphosphate Reductase (CDP) | CDP + Reduced thioredoxin => dCDP + H2O + Oxidized thioredoxin | cytosol | 1.17.4.1 | g.27481.CDS.1321 or g.27481.CDS.1202 | -
Deoxyguanylate Kinase (dGMP:ATP) | ATP + dGMP <=> ADP + dGDP | cytosol | 2.7.4.12, 2.7.4.13, 2.7.4.8 | g.27481.CDS.612 or g.27481.CDS.612 | -
adenylate kinase (dGTP) | AMP + dGTP <=> ADP + dGDP | cytosol | - | 742742.3.1408_17.peg | -
Nucleoside-Diphosphate Kinase (ATP:dGDP) | ATP + dGDP <=> ADP + dGTP | cytosol | 2.7.4.6 | g.27481.CDS.1077 | -
Nucleoside triphosphate tripolyhydrolase | dGTP + H2O => Deoxyguanosine + triphosphate(5-) | cytosol | 3.1.5.1 | g.27481.CDS.220 | -
adenylate kinase (Inorganic triphosphate) | AMP + triphosphate(5-) <=> ADP + Diphosphate | cytosol | 2.7.4.3 | g.27481.CDS.951 | -
Deoxyuridine Phosphorylase | Deoxyuridine + phosphate <=> 2-Deoxy-D-ribose 1-phosphate + uracil | cytosol | 2.4.2.1, 2.4.2.2, 2.4.2.3, 2.4.2.4 | (g.27481.CDS.601 or g.27481.CDS.660 or g.27481.CDS.1172) or g.27481.CDS.1309 | -
IMP Dehydrogenase | H2O + IMP + NAD+ => H+ + NADH + Xanthosine 5-phosphate | cytosol | 1.1.1.205 | 742742.3.1525_19.peg or 742742.3.1838_19.peg | -
GMP Synthase | ATP + L-glutamine + H2O + Xanthosine 5-phosphate => AMP + L-glutamate + GMP + 2 H+ + Diphosphate | cytosol | 6.3.5.2 | 742742.3.508_17.peg | -
Guanylate Kinase (GMP:ATP) | ATP + GMP <=> ADP + GDP | cytosol | 2.7.4.8 | g.27481.CDS.612 or g.27481.CDS.612 | -
guanylate kinase (GMPdATP) | dATP + GMP <=> dADP + GDP | cytosol | 2.7.4.8 | g.27481.CDS.612 | -
adenylate kinase (dATP) | AMP + dATP <=> ADP + dADP | cytosol | - | 742742.3.1408_17.peg | -
Nucleoside-Diphosphate Kinase (ATP:dADP) | ATP + dADP <=> ADP + dATP | cytosol | 2.7.4.6 | g.27481.CDS.1077 | -
ATP:AMP Phosphotransferase Ec:2.7.4.11 | ATP + dAMP(2-) <=> ADP + dADP | cytosol | 2.7.4.11 | g.27481.CDS.951 | -
5-Nucleotidase (GMP) | GMP + H2O => Guanosine + phosphate | cytosol | 3.1.3.5 | g.27481.CDS.2077 | -
Guanosine ribohydrolase | Guanosine + H2O => Guanine + D-ribose | cytosol | 3.2.2.1 | g.27481.CDS.948 | -
Guanosine Aminohydrolase | Guanosine + H2O + H+ <=> Ammonium + xanthosine | cytosol | 3.5.4.15 | g.27481.CDS.1372 | -
Purine-Nucleoside Phosphorylase (Xanthosine) | phosphate + xanthosine <=> alpha-D-Ribose 1-phosphate + Xanthine | cytosol | 2.4.2.-, 2.4.2.1 | g.27481.CDS.601 or g.27481.CDS.1172 or g.27481.CDS.660 | -
Purine-Nucleoside Phosphorylase (Adenosine) | Adenosine + phosphate <=> Adenine + alpha-D-Ribose 1-phosphate | cytosol | 2.4.2.1 | g.27481.CDS.601 or g.27481.CDS.1172 or g.27481.CDS.660 | -
adenine deaminase | Adenine + H2O + H+ => Hypoxanthine + Ammonium | cytosol | 3.5.4.2 | g.27481.CDS.267 | -
Xanthosine hydrolase | H2O + xanthosine => D-ribose + Xanthine | cytosol | 3.2.2.8 | g.27481.CDS.948 | -
5-Nucleotidase (XMP) | H2O + Xanthosine 5-phosphate => phosphate + xanthosine | cytosol | 3.1.3.5 | g.27481.CDS.2077 | -
Inosine hydrolase | H2O + Inosine => Hypoxanthine + D-ribose | cytosol | 3.2.2.8 | g.27481.CDS.948 | -
Nucleoside-Diphosphate Kinase (ATP:GDP) | ATP + GDP <=> ADP + GTP | cytosol | 2.7.4.6 | g.27481.CDS.1077 | -
5-Nucleotidase (dAMP) | dAMP(2-) + H2O => 2-deoxyadenosine + phosphate | cytosol | 3.1.3.5, 3.1.3.89 | g.27481.CDS.2077 | -
5-Nucleotidase (AMP) | AMP + H2O => Adenosine + phosphate | cytosol | 3.1.3.5 | g.27481.CDS.2077 | -
Adenosine Kinase | Adenosine + ATP => ADP + AMP + H+ | cytosol | 2.7.1.20, 2.7.1.74 | g.27481.CDS.970 | -
5-Nucleotidase (dGMP) | dGMP + H2O => Deoxyguanosine + phosphate | cytosol | 3.1.3.5, 3.1.3.89 | g.27481.CDS.2077 | -
Ribonucleoside-Diphosphate Reductase (ADP) | ADP + Reduced thioredoxin => dADP + H2O + Oxidized thioredoxin | cytosol | 1.17.4.1 | g.27481.CDS.1321 or g.27481.CDS.1202 | -
Ribonucleoside-Diphosphate Reductase (GDP) | GDP + Reduced thioredoxin => dGDP + H2O + Oxidized thioredoxin | cytosol | 1.17.4.1 | g.27481.CDS.1321 or g.27481.CDS.1202 | -
Ribonucleoside-Diphosphate Reductase (UDP) | Reduced thioredoxin + UDP => dUDP + H2O + Oxidized thioredoxin | cytosol | 1.17.4.1 | g.27481.CDS.1321 or g.27481.CDS.1202 | -
ribonucleoside-triphosphate reductase (ATP) | ATP + Reduced thioredoxin => dATP + H2O + Oxidized thioredoxin | cytosol | 1.17.4.2 | g.27481.CDS.613 | -
ribonucleoside-triphosphate reductase (GTP) | GTP + Reduced thioredoxin => dGTP + H2O + Oxidized thioredoxin | cytosol | 1.17.4.2 | g.27481.CDS.613 | -
Thymidylate Synthase | dUMP + 5,10-Methylenetetrahydrofolate => 7,8-Dihydrofolate + dTMP | cytosol | 2.1.1.45 | 742742.3.481_20.peg | -
DTMP Kinase | ATP + dTMP => ADP + dTDP | cytosol | 2.7.4.12, 2.7.4.13, 2.7.4.9 | g.27481.CDS.496 | -
adenylate kinase (dTTP) | AMP + dTTP <=> ADP + dTDP | cytosol | - | 742742.3.1408_17.peg | -
Nucleoside-Diphosphate Kinase (ATP:dTDP) | ATP + dTDP <=> ADP + dTTP | cytosol | 2.7.4.6 | g.27481.CDS.1077 | -
UMP Kinase | ATP + UMP <=> ADP + UDP | cytosol | 2.7.4.14, 2.7.4.22, 2.7.4.4 | 742742.3.peg.211 | -
ITPcytidine 5-phosphotransferase | Cytidine + ITP(3-) => CMP + H+ + IDP(3-) | cytosol | 2.7.4.14 | g.27481.CDS.678 or g.27481.CDS.1640 | -
Nucleoside-Diphosphate Kinase (ATP:IDP) | ATP + IDP(3-) <=> ADP + ITP(3-) | cytosol | 2.7.4.6 | g.27481.CDS.1077 | -

Subsystem: Nucleotide interconversion